# Efhc1
Organism: Rattus norvegicus (translated from human by orthology)
Identifier: D3ZD71

Regulation collected from pathway and interaction resources:
A0A0G2JSI8 regulates transcription of Efhc1 [HTRIdb; PMID 20610535]
E2f4 induces transcription of Efhc1 [HTRI, HTRIdb, DoRothEA confidence D; PMID 11799066]
Foxj1 induces transcription of Efhc1 [SIGNOR; PMID 23822649]
Binding partners, no direction known: A6HIT0 [HINT, HuRI, IntAct; PMID 25910212, 25416956, 31515488, 32296183]; A6HTU4 [HINT, HuRI, IntAct; PMID 25910212, 32296183]; A6IXY6 [HINT, HuRI, IntAct; PMID 25910212, 25416956, 31515488, 32296183]; A6JZW6 [HINT, HuRI, IntAct; PMID 25910212, 36191189, 32296183]; Brap [HINT, IntAct; PMID 25820252, 33961781]; Eif4enif1 [HINT, IntAct; PMID 25910212, 25416956]; Rel [HINT, HuRI, IntAct; PMID 25910212, 25416956, 31515488, 32296183]; Tekt1 [HINT, HuRI; PMID 36191189]; Tex11 [HINT, HPRD, HuRI, IntAct, SPIKE; PMID 25910212, 16189514, 32296183, 16713569]; Traf2 [HINT, HuRI, IntAct; PMID 25910212, 32296183]